One subsystem of EMBL GEMs Micromonospora pallida DSM 43817, a genome-scale metabolic model of Micromonospora pallida DSM 43817: 7 reactions and 4 genes.
The model file names no subsystems; reactions are grouped by the subsystem or pathway that their identifiers have in BiGG, VMH, KEGG or MetaCyc, so a group may be only a fragment of its pathway.

- NAD+ + Benzyl alcohol <-> H+ + NADH + Benzaldehyde in the cytosol. Benzyl alcohol dehydrogenase (EC 1.1.1.90), encoded by WP_091650101.1.
- H2O + NAD+ + Benzaldehyde -> 2 H+ + NADH + Benzoate in the cytosol. Benzaldehyde dehydrogenase (EC 1.2.1.29), encoded by WP_091646720.1.
- ATP + CoA + 4 H+ + Benzoate -> AMP + Diphosphate + Benzoyl-CoA in the cytosol. Benzoate CoA ligase (EC 6.2.1.25), encoded by WP_091640140.1.
- 4 H+ + Succinyl-CoA + Benzoate <-> Succinate + Benzoyl-CoA in the cytosol. Succinyl:benzoate CoA transferase, encoded by WP_091645860.1.
- 4-Hydroxybenzoate + Succinyl-CoA <-> Succinate + 4 hydroxybenoyl CoA in the cytosol. Succinyl:4-hydroxybenzoate CoA transferase, encoded by WP_091645860.1.
- H2O + NAD+ + 4-Hydroxybenzaldehyde -> 4-Hydroxybenzoate + 2 H+ + NADH in the cytosol. VNDH 2 (EC 1.2.1.64), encoded by WP_091646720.1.
- 4-Hydroxybenzoate + ATP + CoA -> AMP + Diphosphate + 4 hydroxybenoyl CoA in the cytosol. 4-hydroxybenzoate--coenzyme A ligase (EC 6.2.1.27), encoded by WP_091640140.1.

Genes: WP_091640140.1, WP_091650101.1, WP_091646720.1, WP_091645860.1

Subsystem: Aromatic Compound degradation